Purine metabolism in unclassified Roseburia (metagenomic species pangenome msp_0805)
Subsystem of Gut microbiome atlas model msp_0805, a genome-scale metabolic model of unclassified Roseburia (metagenomic species pangenome msp_0805). It holds 59 reactions.
The model file names no subsystems; reactions are grouped by the subsystem or pathway that their identifiers have in BiGG, VMH, KEGG or MetaCyc, so a group may be only a fragment of its pathway.

1. ATP phosphohydrolase (protein-secreting), EC 3.6.1.3, 3.6.1.5, 3.6.1.8, 3.6.1.15, 3.6.3.1, 3.6.3.2, 3.6.3.3, 3.6.3.4, 3.6.3.5, 3.6.3.6, 3.6.3.7, 3.6.3.8, 3.6.3.9, 3.6.3.10, 3.6.3.11, 3.6.3.12, 3.6.3.14, 3.6.3.15, 3.6.3.16, 3.6.3.17, 3.6.3.18, 3.6.3.19, 3.6.3.20, 3.6.3.21, 3.6.3.22, 3.6.3.23, 3.6.3.24, 3.6.3.25, 3.6.3.26, 3.6.3.27, 3.6.3.28, 3.6.3.29, 3.6.3.30, 3.6.3.31, 3.6.3.32, 3.6.3.33, 3.6.3.34, 3.6.3.35, 3.6.3.36, 3.6.3.37, 3.6.3.38, 3.6.3.39, 3.6.3.40, 3.6.3.41, 3.6.3.42, 3.6.3.43, 3.6.3.44, 3.6.3.46, 3.6.3.47, 3.6.3.48, 3.6.3.49, 3.6.3.50, 3.6.3.51, 3.6.3.52, 3.6.3.53, 3.6.4.1, 3.6.4.2, 3.6.4.3, 3.6.4.4, 3.6.4.5, 3.6.4.6, 3.6.4.7, 3.6.4.8, 3.6.4.9, 3.6.4.10, 3.6.4.11, 3.6.1.-
   H2O + ATP → ADP + Phosphate + H+  (cytosol)

2. ATP pyrophosphate-lyase (cyclizing), EC 4.6.1.1
   ATP → PPi + cAMP  (cytosol)

3. ATP:carbamate phosphotransferase, EC 2.7.2.2
   ATP + CO2 + NH3 ⇌ ADP + H+ + Carbamoylphosphate  (cytosol)

4. Adenosine 5'-monophosphate phosphohydrolase, EC 3.1.3.5, 3.1.3.5
   H2O + AMP → Phosphate + H+ + Adenosine  (cytosol)

5. Adenosine:orthophosphate ribosyltransferase, EC 2.4.2.1
   Phosphate + H+ + Adenosine ⇌ Adenine + Ribose 1-phosphate  (cytosol)

6. AMP:pyrophosphate phosphoribosyltransferase, EC 2.4.2.7, 2.4.2.8
   PRPP + Adenine → PPi + AMP  (cytosol)

7. Adenine aminohydrolase, EC 3.5.4.2
   H2O + H+ + Adenine → NH3 + HYXN  (cytosol)

8. Xanthine:NAD+ oxidoreductase, EC 1.17.1.4, 1.1.1.204
   H2O + NAD + HYXN ⇌ NADH + H+ + XAN  (cytosol)

9. xanthine:NAD+ oxidoreductase, EC 1.17.1.4, 1.1.1.204
   H2O + NAD + XAN → NADH + H+ + Urate  (cytosol)

10. XMP:pyrophosphate phosphoribosyltransferase, EC 2.4.2.22, 2.4.2.8
   PRPP + XAN → PPi + XMP  (cytosol)

11. IMP:NAD+ oxidoreductase, EC 1.1.1.205
   H2O + NAD + IMP ⇌ NADH + H+ + XMP  (cytosol)

12. Xanthosine-5'-phosphate:L-glutamine amido-ligase (AMP-forming), EC 6.3.5.2
   H2O + ATP + L-Glutamine + XMP → PPi + AMP + L-Glutamate + H+ + GMP  (cytosol)

13. ATP:(d)GMP phosphotransferase, EC 2.7.4.8
   ATP + GMP ⇌ ADP + GDP  (cytosol)

14. Guanosine 5'-monophosphate phosphohydrolase, EC 3.1.3.5, 3.1.3.5
   H2O + GMP → Phosphate + H+ + Guanosine  (cytosol)

15. guanosine:orthophosphate ribosyltransferase, EC 2.4.2.1, 2.4.2.15
   Phosphate + H+ + Guanosine ⇌ Guanine + Ribose 1-phosphate  (cytosol)

16. GMP:pyrophosphate phosphoribosyltransferase, EC 2.4.2.7, 2.4.2.8, 2.4.2.22
   PRPP + Guanine → PPi + GMP  (cytosol)

17. Deoxyguanosine:orthophosphate ribosyltransferase, EC 2.4.2.1, 2.4.2.4
   Phosphate + H+ + Deoxyguanosine ⇌ Guanine + deoxyribose-1-phosphate  (cytosol)

18. Deoxyadenosine:orthophosphate ribosyltransferase, EC 2.4.2.1, 2.4.2.4
   Phosphate + H+ + Deoxyadenosine ⇌ Adenine + deoxyribose-1-phosphate  (cytosol)

19. Deoxyinosine:orthophosphate ribosyltransferase, EC 2.4.2.1, 2.4.2.4
   Phosphate + H+ + Deoxyinosine ⇌ HYXN + deoxyribose-1-phosphate  (cytosol)

20. inosine:orthophosphate ribosyltransferase, EC 2.4.2.1, 2.4.2.15
   Phosphate + H+ + Inosine ⇌ HYXN + Ribose 1-phosphate  (cytosol)

21. Xanthosine:orthophosphate ribosyltransferase, EC 2.4.2.1
   Phosphate + H+ + Xanthosine ⇌ XAN + Ribose 1-phosphate  (cytosol)

22. Xanthosine 5'-phosphate phosphohydrolase, EC 3.1.3.5, 3.1.3.5
   H2O + XMP → Phosphate + H+ + Xanthosine  (cytosol)

23. Guanosine 5'-triphosphate pyrophosphohydrolase, EC 3.6.1.8, 3.6.1.19
   H2O + GTP → PPi + GMP  (cytosol)

24. ATP:GTP 3'-pyrophosphotransferase, EC 2.7.6.5
   ATP + GTP → AMP + Guanosine 5'-triphosphate,3'-diphosphate  (cytosol)

25. Guanosine 3'-diphosphate 5'-triphosphate 5'-phosphohydrolase, EC 3.6.1.11, 3.6.1.40
   H2O + Guanosine 5'-triphosphate,3'-diphosphate → Phosphate + H+ + Guanosine 3',5'-bis(diphosphate)  (cytosol)

26. GTP:pyruvate O2-phosphotransferase, EC 2.7.1.40
   GDP + Phosphoenolpyruvate → Pyruvate + GTP  (cytosol)

27. GTP pyrophosphate-lyase (cyclizing), EC 4.6.1.1, 4.6.1.2
   GTP → PPi + cGMP  (cytosol)

28. Inosine 5'-triphosphate pyrophosphohydrolase, EC 3.6.1.8, 3.6.1.19
   H2O + ITP → PPi + IMP  (cytosol)

29. Inosine 5'-monophosphate phosphohydrolase, EC 3.1.3.5, 3.1.3.5
   H2O + IMP → Phosphate + H+ + Inosine  (cytosol)

30. IMP 1,2-hydrolase (decyclizing), EC 3.5.4.10
   H2O + IMP ⇌ FAICAR  (cytosol)

31. ADPribose ribophosphohydrolase, EC 3.6.1.13
   H2O + ADPribose → AMP + ribose-5-phosphate  (cytosol)

32. 5-Phosphoribosylamine:pyrophosphate phosphoribosyltransferase, EC 2.4.2.14
   H2O + L-Glutamine + PRPP → PPi + L-Glutamate + 5-Phosphoribosylamine  (cytosol)

33. 5-Phospho-D-ribosylamine:glycine ligase (ADP-forming), EC 6.3.4.13
   ATP + Glycine + 5-Phosphoribosylamine → ADP + Phosphate + H+ + GAR  (cytosol)

34. 10-Formyltetrahydrofolate:5'-phosphoribosylglycinamide, EC 2.1.2.2
   10-Formyltetrahydrofolate + GAR → H+ + Tetrahydrofolate + N-Formyl-GAR  (cytosol)

35. 5'-Phosphoribosylformylglycinamide:L-glutamine amido-ligase, EC 6.3.5.3
   H2O + ATP + L-Glutamine + N-Formyl-GAR → ADP + Phosphate + L-Glutamate + H+ + 5'-Phosphoribosylformylglycinamidine  (cytosol)

36. 2-(Formamido)-N1-(5-phosphoribosyl)acetamidine cyclo-ligase, EC 6.3.3.1
   ATP + 5'-Phosphoribosylformylglycinamidine ⇌ ADP + Phosphate + H+ + AIR  (cytosol)

37. N6-(1,2-Dicarboxyethyl)AMP AMP-lyase, EC 4.3.2.2
   Adenylosuccinate ⇌ AMP + Fumarate  (cytosol)

38. 1-(5'-Phosphoribosyl)-5-amino-4-(N-succinocarboxamide)-imidazole, EC 4.3.2.2
   SAICAR ⇌ Fumarate + AICAR  (cytosol)

39. 10-Formyltetrahydrofolate:5'-phosphoribosyl-5-amino-4-, EC 2.1.2.3
   10-Formyltetrahydrofolate + AICAR → Tetrahydrofolate + FAICAR  (cytosol)

40. P1,P4-Bis(5'-nucleosyl)-tetraphosphate nucleotidohydrolase, EC 3.6.1.17
   H2O + GppppG → GTP + GMP  (cytosol)

41. APS:ATP adenylyltransferase, EC 2.7.7.53
   ATP + APS → Sulfate + H+ + AppppA  (cytosol)

42. ADP:ATP adenylyltransferase, EC 2.7.7.53
   Phosphate + H+ + AppppA → ATP + ADP  (cytosol)

43. P1,P4-Bis(5'-adenosyl) tetraphosphate nucleotidohydrolase, EC 3.6.1.17
   H2O + AppppA → ATP + AMP  (cytosol)

44. P1,P4-Bis(5'-nucleosyl)-tetraphosphate nucleotidohydrolase, EC 3.6.1.17
   H2O + XppppX → XMP + XTP  (cytosol)

45. XTP pyrophosphohydrolase, EC 3.6.1.19
   H2O + XTP → PPi + XMP  (cytosol)

46. 2'-Deoxyinosine-5'-triphosphate pyrophosphohydrolase, EC 3.6.1.19
   H2O + dITP → PPi + dIMP  (cytosol)

47. 2',3'-Cyclic AMP 3'-nucleotidohydrolase, EC 3.1.4.16
   H2O + 2',3'-Cyclic AMP → 3'-AMP  (cytosol)

48. 3'-Adenosine monophosphate phosphohydrolase, EC 3.1.3.6
   H2O + 3'-AMP → Phosphate + H+ + Adenosine  (cytosol)

49. 1-(5'-Phosphoribosyl)-5-amino-4-imidazolecarboxamide:pyrophosphate, EC 2.4.2.7
   PRPP + 5-Amino-4-imidazolecarboxyamide → PPi + AICAR  (cytosol)

50. 1-(5-Phosphoribosyl)-5-amino-4-carboxyimidazole:L-aspartate ligase, EC 6.3.2.6
   ATP + L-Aspartate + 5'-Phosphoribosyl-4-carboxy-5-aminoimidazole → ADP + Phosphate + 2 H+ + SAICAR  (cytosol)

51. 2',3'-Cyclic GMP 3'-nucleotidohydrolase, EC 3.1.4.16
   H2O + 2',3'-Cyclic GMP → Gp  (cytosol)

52. Guanosine 3'-phosphate phosphohydrolase, EC 3.1.3.6
   H2O + Gp → Phosphate + H+ + Guanosine  (cytosol)

53. 5-carboxyamino-1-(5-phospho-D-ribosyl)imidazole carboxymutase, EC 5.4.99.18
   5'-Phosphoribosyl-4-carboxy-5-aminoimidazole → H+ + 5-phosphoribosyl-5-carboxyaminoimidazole  (cytosol)

54. Ribonucleotide reductase: GTP, EC 1.17.4.2
   GTP + trdrd → H2O + dGTP + trdox  (cytosol)

55. 2'-Deoxyguanosine 5'-triphosphate pyrophosphohydrolase, EC 3.6.1.19
   H2O + dGTP → PPi + dGMP  (cytosol)

56. 2'-Deoxyguanosine 5'-monophosphate phosphohydrolase, EC 3.1.3.5, 3.1.3.5
   H2O + dGMP → Phosphate + H+ + Deoxyguanosine  (cytosol)

57. dGTP triphosphohydrolase, EC 3.1.5.1
   H+ + Deoxyguanosine + Triphosphate → H2O + dGTP  (cytosol)

58. ATP:(d)GMP phosphotransferase, EC 2.7.4.12, 2.7.4.8
   ATP + dGMP ⇌ ADP + dGDP  (cytosol)

59. dATP:pyruvate O2-phosphotransferase, EC 2.7.1.40
   Phosphoenolpyruvate + dGDP → Pyruvate + dGTP  (cytosol)